A KEGG organism pathway
Organism: Providencia hangzhouensis (Prokaryotes > Bacteria > Enterobacteria > Providencia)
Derived from the reference map by orthology, which does not show that the pathway is active here.

Interactions and regulation (reference wiring, genes placed by orthology):
  Key: -> activation, -| inhibition, => induced expression, =| repressed expression, --- binding, -+- dissociation, ..> indirect effect, -/- lost interaction, ... state change.
  UDPMurNAc(oyl-L-Ala-D-gamma-Glu-L-Lys-D-Ala-D-Ala) -| PZ638_01090 [ampR]
  PZ638_01090 [ampR] =| ampC
  PZ638_09910 [ompF]/PZ638_14185 [ompF] -> beta-Lactam antibiotics
  beta-Lactam antibiotics -| mrcA; mrdA; ftsI; the complex of PZ638_05160 [acrB] + PZ638_05165 [acrA] + tolC/PZ638_18305 [oprM]
  beta-Lactam antibiotics -> ampG; oppA group (oppA, oppB, oppC, oppF, PZ638_10220 [oppA], PZ638_12125 [oppA], PZ638_10240 [oppD]) (indirect effect)
  oppA group -> nagZ/PZ638_20215 [nagZ] (indirect effect)
  ampG -> nagZ/PZ638_20215 [nagZ] (indirect effect)
  nagZ/PZ638_20215 [nagZ] -| PZ638_01090 [ampR] (indirect effect)
  ampC -| beta-Lactam antibiotics
  PZ638_20790 [blaOXA-10] -| beta-Lactam antibiotics
  PZ638_20810 [blaVEB] -| beta-Lactam antibiotics

Genes:
  PZ638_09910: porin [K09476]
  PZ638_14185: porin [K09476]
  ampG (PZ638_03625): muropeptide MFS transporter AmpG [K08218]
  nagZ (PZ638_09050): beta-N-acetylhexosaminidase [K01207; EC 3.2.1.52]
  PZ638_20215: glycoside hydrolase family 3 N-terminal domain-containing protein [K01207; EC 3.2.1.52]
  PZ638_01090: LysR family transcriptional regulator [K17850]
  ampC (PZ638_01085): class C beta-lactamase [K01467; EC 3.5.2.6]
  PZ638_10220: ABC transporter substrate-binding protein [K15580]
  oppA (PZ638_10225): oligopeptide ABC transporter substrate-binding protein OppA [K15580]
  PZ638_12125: peptide ABC transporter substrate-binding protein [K15580]
  oppB (PZ638_10230): oligopeptide ABC transporter permease OppB [K15581]
  oppC (PZ638_10235): oligopeptide ABC transporter permease OppC [K15582]
  PZ638_10240: ABC transporter ATP-binding protein [K15583]
  oppF (PZ638_10245): murein tripeptide/oligopeptide ABC transporter ATP binding protein OppF [K10823]
  PZ638_19440: RNA ligase RtcB family protein [K18148]
  PZ638_12030: TetR/AcrR family transcriptional regulator [K18130]
  PZ638_05165: efflux RND transporter periplasmic adaptor subunit [K03585]
  PZ638_05160: efflux RND transporter permease subunit [K18138]
  PZ638_18305: efflux transporter outer membrane subunit [K18139]
  tolC (PZ638_16225): outer membrane channel protein TolC [K12340]
  mrcA (PZ638_00455): peptidoglycan glycosyltransferase/peptidoglycan DD-transpeptidase MrcA [K05366; EC 2.4.99.28, 3.4.16.4]
  mrdA (PZ638_15590): peptidoglycan DD-transpeptidase MrdA [K05515; EC 3.4.16.4]
  ftsI (PZ638_06080): peptidoglycan glycosyltransferase FtsI [K03587; EC 3.4.16.4]
  PZ638_20810: extended-spectrum class A beta-lactamase VEB-1 [K19097; EC 3.5.2.6]
  PZ638_20790: oxacillin-hydrolyzing class D beta-lactamase OXA-10 [K18792; EC 3.5.2.6]

The pathway described above: beta-Lactam resistance - Providencia hangzhouensis
KEGG pathway phag01501
Class: Human Diseases > Drug resistance: antimicrobial
